One subsystem of EMBL GEMs Riemerella anatipestifer ATCC 11845 DSM 15868, a genome-scale metabolic model of Riemerella anatipestifer ATCC 11845 DSM 15868: 11 reactions and 12 genes.
The model file names no subsystems; reactions are grouped by the subsystem or pathway that their identifiers have in BiGG, VMH, KEGG or MetaCyc, so a group may be only a fragment of its pathway.

1. Alanyl aminopeptidase (cys-gly), EC 3.4.13.18
   Cys-Gly + H2O -> L-Cysteine + Glycine  (cytosol)
   Genes: RIEAN_RS02650 or RIEAN_RS02370 or RIEAN_RS03050

2. Cysteine synthase  Thiosulfate, EC 2.5.1.47, 2.5.1.49, 4.2.99.8
   O-Acetyl-L-serine + Reduced thioredoxin + Thiosulfate <-> Acetate + L-Cysteine + H+ + Sulfite + Oxidized thioredoxin  (cytosol)
   Genes: cysK

3. Cysteine Desulfhydrase, EC 4.4.1.8
   L-Cysteine + H2O -> Hydrogen sulfide + Ammonium + Pyruvate  (cytosol)
   Genes: RIEAN_RS08725 or RIEAN_RS08030

4. Cysteine synthase, EC 2.5.1.65
   O-Acetyl-L-serine + Hydrogen sulfide -> Acetate + L-Cysteine + H+  (cytosol)
   Genes: cysK or RIEAN_RS02320

5. Cysteine synthase, EC 2.5.1.47, 2.5.1.65
   O-Acetyl-L-serine + Hydrogen sulfide -> Acetate + L-Cysteine  (cytosol)
   Genes: cysK

6. Sulfate adenyltransferase, EC 2.7.7.4
   ATP + GTP + H2O + Sulfate -> Adenosine 5'-phosphosulfate + GDP + Phosphate + Diphosphate  (cytosol)
   Genes: tuf

7. Adenylyl-sulfate kinase, EC 2.7.1.25
   Adenosine 5'-phosphosulfate + ATP -> ADP + H+ + 3'-Phosphoadenylyl sulfate  (cytosol)
   Genes: RIEAN_RS06175

8. Phosphoadenylyl-sulfate reductase (thioredoxin), EC 1.8.4.8
   3'-Phosphoadenylyl sulfate + Reduced thioredoxin -> 2 H+ + Adenosine 3',5'-bisphosphate + Sulfite + Oxidized thioredoxin  (cytosol)
   Genes: trxA

9. 3',5'-bisphosphate nucleotidase, EC 3.1.3.7
   H2O + Adenosine 3',5'-bisphosphate -> AMP + Phosphate  (cytosol)

10. Serine O-acetyltransferase, EC 2.3.1.30
   Acetyl-CoA + L-Serine <-> O-Acetyl-L-serine + CoA  (cytosol)
   Genes: RIEAN_RS04320 or RIEAN_RS08280

11. O-acetyl-L-serine sulfhydrylase, EC 2.5.1.47
   O-Acetyl-L-serine + Thiosulfate -> Acetate + S-Sulfo-L-cysteine  (cytosol)
   Genes: cysK

Genes: RIEAN_RS06175, cysK, RIEAN_RS02650, RIEAN_RS02370, RIEAN_RS03050, RIEAN_RS08725, RIEAN_RS08030, RIEAN_RS02320, trxA, tuf, RIEAN_RS04320, RIEAN_RS08280

Subsystem: Cysteine Metabolism